FMN biosynthesis in Solemya velum gill symbiont

Class: Cofactor biosynthesis. Proteins placed by automatic annotation (unreviewed entries).

Sub-pathway: FMN from riboflavin (ATP route)
Step 1 of 1: riboflavin kinase (EC 2.7.1.26); FAD synthase (EC 2.7.7.2). Genes: JV46_14600 (A0A0B0H7D7)
  riboflavin + ATP = FMN + ADP + H(+) [RHEA:14357]
  FMN + ATP + H(+) = FAD + diphosphate [RHEA:17237]
